Nucleotide Metabolism in Algoriphagus marincola DSM 16067
Subsystem of EMBL GEMs Algoriphagus marincola DSM 16067, a genome-scale metabolic model of Algoriphagus marincola DSM 16067. It holds 3 reactions and 3 genes.
The model file names no subsystems; reactions are grouped by the subsystem or pathway that their identifiers have in BiGG, VMH, KEGG or MetaCyc, so a group may be only a fragment of its pathway.

1. Adenylate kinase (Inorganic triphosphate), EC 2.7.4.3
   AMP + Inorganic triphosphate ⇌ ADP + Diphosphate  (cytosol)
   Genes: WP_026947962.1

2. CMP deaminase, EC 3.5.4.12
   CMP + H+ + H2O → Ammonium + UMP  (cytosol)
   Genes: WP_026945719.1

3. CTP synthase  NH3, EC 6.3.4.2
   ATP + Ammonium + UTP → ADP + CTP + 2 H+ + Phosphate  (cytosol)
   Genes: WP_026944916.1

Genes: WP_026947962.1, WP_026945719.1, WP_026944916.1